One subsystem of EMBL GEMs Streptomyces olivochromogenes DSM 40451, a genome-scale metabolic model of Streptomyces olivochromogenes DSM 40451: 13 reactions and 24 genes.
The model file names no subsystems; reactions are grouped by the subsystem or pathway that their identifiers have in BiGG, VMH, KEGG or MetaCyc, so a group may be only a fragment of its pathway.

1. Aspartate kinase, EC 2.7.2.4
   L-Aspartate + ATP <-> 4-Phospho-L-aspartate + ADP  (cytosol)
   Genes: WP_067374019.1

2. Aspartate-semialdehyde dehydrogenase, EC 1.2.1.11
   L-Aspartate 4-semialdehyde + NADP+ + Phosphate <-> 4-Phospho-L-aspartate + H+ + NADPH  (cytosol)
   Genes: WP_067370251.1 or WP_067374016.1

3. L-allo-threonine dehydrogenase, EC 1.1.1.381
   L-Allo-threonine + NADP+ <-> L-2-Amino-3-oxobutanoate + H+ + NADPH  (cytosol)
   Genes: WP_067367695.1

4. Homoserine dehydrogenase (NADPH), EC 1.1.1.3
   L-Homoserine + NADP+ <-> L-Aspartate 4-semialdehyde + H+ + NADPH  (cytosol)
   Genes: WP_067369365.1

5. Dihydrodipicolinate synthase
   L-Aspartate 4-semialdehyde + Pyruvate -> 2,3-Dihydrodipicolinate + H+ + 2 H2O  (cytosol)
   Genes: WP_067361574.1 or WP_067364344.1 or WP_067369862.1 or WP_067371314.1

6. Dihydrodipicolinate reductase (NADPH), EC 1.3.1.26
   2,3-Dihydrodipicolinate + H+ + NADPH -> NADP+ + 2,3,4,5-Tetrahydrodipicolinate  (cytosol)
   Genes: WP_067371307.1 or WP_067375065.1

7. Tetrahydrodipicolinate succinylase, EC 2.3.1.117
   H2O + Succinyl-CoA + 2,3,4,5-Tetrahydrodipicolinate -> CoA + N-Succinyl-2-L-amino-6-oxoheptanedioate  (cytosol)
   Genes: WP_067364257.1

8. Succinyldiaminopimelate transaminase, EC 2.6.1.17
   2-Oxoglutarate + N-Succinyl-LL-2,6-diaminoheptanedioate <-> L-Glutamate + N-Succinyl-2-L-amino-6-oxoheptanedioate  (cytosol)
   Genes: WP_067361255.1 or WP_067368463.1 or WP_067374138.1

9. Homoserine kinase, EC 2.7.1.39
   ATP + L-Homoserine -> ADP + H+ + O-Phospho-L-homoserine  (cytosol)
   Genes: WP_067368997.1

10. Threonine synthase, EC 4.2.3.1
   H2O + O-Phospho-L-homoserine -> Phosphate + L-Threonine  (cytosol)
   Genes: WP_067368991.1 or WP_067371779.1

11. Succinyl-diaminopimelate desuccinylase, EC 3.5.1.18
   H2O + N-Succinyl-LL-2,6-diaminoheptanedioate -> LL-2,6-Diaminoheptanedioate + Succinate  (cytosol)
   Genes: WP_067362230.1 or WP_067368472.1

12. Diaminopimelate epimerase, EC 5.1.1.7
   LL-2,6-Diaminoheptanedioate <-> Meso-2,6-Diaminoheptanedioate  (cytosol)
   Genes: WP_067375212.1

13. Diaminopimelate decarboxylase, EC 4.1.1.20
   Meso-2,6-Diaminoheptanedioate + H+ -> CO2 + L-Lysine  (cytosol)
   Genes: WP_067361116.1 or WP_067368986.1 or WP_079065409.1

Genes: WP_067370251.1, WP_067374016.1, WP_067374019.1, WP_067367695.1, WP_067361116.1, WP_067368986.1, WP_079065409.1, WP_067375212.1, WP_067371307.1, WP_067375065.1, WP_067361574.1, WP_067364344.1, WP_067369862.1, WP_067371314.1, WP_067369365.1, WP_067368997.1, WP_067362230.1, WP_067368472.1, WP_067361255.1, WP_067368463.1, WP_067374138.1, WP_067364257.1, WP_067368991.1, WP_067371779.1

Subsystem: Threonine and Lysine Metabolism